Pathway: Valine, leucine and isoleucine degradation - Comamonas kerstersii
KEGG pathway cke00280
Organism: Comamonas kerstersii (Prokaryotes > Bacteria > Betaproteobacteria > Comamonas)
Derived from the reference map by orthology, which does not show that the pathway is active here.
Class: Metabolism > Amino acid metabolism

## Leucine degradation, leucine => acetoacetate + acetyl-CoA (module M00036, partly present)
(1) L-Leucine <=> 4-Methyl-2-oxopentanoate. Reaction R01090. No gene is listed for this step.
(2) 4-Methyl-2-oxopentanoate + Enzyme N6-(lipoyl)lysine => [Dihydrolipoyllysine-residue (2-methylpropanoyl)transferase] S-(3-methylbutanoyl)dihydrolipoyllysine. Reaction R07601 then R07602. No gene is listed for this step.
(3) [Dihydrolipoyllysine-residue (2-methylpropanoyl)transferase] S-(3-methylbutanoyl)dihydrolipoyllysine => 3-Methylbutanoyl-CoA + Enzyme N6-(dihydrolipoyl)lysine. Reaction R04097. No gene is listed for this step.
(4) Enzyme N6-(dihydrolipoyl)lysine => Enzyme N6-(lipoyl)lysine. Enzyme N6-(dihydrolipoyl)lysine + NAD+ <=> Enzyme N6-(lipoyl)lysine + NADH + H+ (R07618, EC 1.8.1.4). Catalysed by dihydrolipoyl dehydrogenase: B5M06_15130, B5M06_15830.
(5) From the product of step 3: 3-Methylbutanoyl-CoA => 3-Methylcrotonyl-CoA. 3-Methylbutanoyl-CoA + FAD <=> 3-Methylcrotonyl-CoA + FADH2 (R04095, EC 1.3.8.4, 1.3.8.7). Catalysed by acyl-CoA dehydrogenase: B5M06_05520, B5M06_11395; isovaleryl-CoA dehydrogenase: B5M06_07620.
(6) 3-Methylcrotonyl-CoA => 3-Methylglutaconyl-CoA. ATP + 3-Methylcrotonyl-CoA + HCO3- <=> ADP + Orthophosphate + 3-Methylglutaconyl-CoA (R04138, EC 6.4.1.4). Catalysed by 3-methylcrotonyl-CoA carboxylase alpha subunit: B5M06_04030; 3-methylcrotonyl-CoA carboxylase beta subunit: B5M06_04015.
(7) 3-Methylglutaconyl-CoA <=> (S)-3-Hydroxy-3-methylglutaryl-CoA. (S)-3-Hydroxy-3-methylglutaryl-CoA <=> 3-Methylglutaconyl-CoA + H2O (R02085, EC 4.2.1.18). Catalysed by methylglutaconyl-CoA hydratase: B5M06_04020.
(8) (S)-3-Hydroxy-3-methylglutaryl-CoA => Acetoacetate. (S)-3-Hydroxy-3-methylglutaryl-CoA <=> Acetyl-CoA + Acetoacetate (R01360, EC 4.1.3.4). Catalysed by hydroxymethylglutaryl-CoA lyase: B5M06_04045, B5M06_16690.

## Propanoyl-CoA metabolism, propanoyl-CoA => succinyl-CoA (module M00741, partly present)
(1) Propanoyl-CoA => (S)-Methylmalonyl-CoA. ATP + Propanoyl-CoA + HCO3- <=> ADP + Orthophosphate + (S)-Methylmalonyl-CoA (R01859, EC 6.4.1.3). Catalysed by propionyl-CoA carboxylase alpha subunit: B5M06_14330; propionyl-CoA carboxylase beta subunit: B5M06_14335; acetyl-CoA/propionyl-CoA/long-chain acyl-CoA carboxylase, biotin carboxylase, biotin carboxyl carrier protein: B5M06_00370.
(2) (S)-Methylmalonyl-CoA <=> (R)-Methylmalonyl-CoA. Reaction R02765. No gene is listed for this step.
(3) (R)-Methylmalonyl-CoA <=> Succinyl-CoA (R00833, EC 5.4.99.2). Catalysed by methylmalonyl-CoA mutase: B5M06_14345.

## Further reactions
- (S)-2-Methylbutanoyl-CoA => 2-Methylbut-2-enoyl-CoA. (S)-2-Methylbutanoyl-CoA + Acceptor <=> 2-Methylbut-2-enoyl-CoA + Reduced acceptor (R03172, EC 1.3.8.1, 1.3.8.7). Catalysed by butyryl-CoA dehydrogenase: B5M06_07645; acyl-CoA dehydrogenase: B5M06_05520, B5M06_11395.
- 2-Methylbut-2-enoyl-CoA => (2S,3S)-3-Hydroxy-2-methylbutanoyl-CoA. (2S,3S)-3-Hydroxy-2-methylbutanoyl-CoA <=> 2-Methylbut-2-enoyl-CoA + H2O (R04204, EC 4.2.1.17). Catalysed by enoyl-CoA hydratase: B5M06_08615.
- 2-Methylacetoacetyl-CoA => Propanoyl-CoA + Acetyl-CoA. Propanoyl-CoA + Acetyl-CoA <=> CoA + 2-Methylacetoacetyl-CoA (R00927, EC 2.3.1.16). Catalysed by acetyl-CoA acyltransferase: B5M06_03085, B5M06_03210, B5M06_11470.
- Acetyl-CoA <=> Acetoacetyl-CoA. 2 Acetyl-CoA <=> CoA + Acetoacetyl-CoA (R00238, EC 2.3.1.16, 2.3.1.9). Catalysed by acetyl-CoA C-acetyltransferase: B5M06_03085, B5M06_11470, B5M06_05600, B5M06_07635, B5M06_14375; acetyl-CoA acyltransferase: B5M06_03085, B5M06_03210, B5M06_11470.
- 2-Methylpropanoyl-CoA => 2-Methylprop-2-enoyl-CoA. 2-Methylpropanoyl-CoA + Acceptor <=> 2-Methylprop-2-enoyl-CoA + Reduced acceptor (R02661, EC 1.3.8.1, 1.3.8.7). Catalysed by butyryl-CoA dehydrogenase: B5M06_07645; acyl-CoA dehydrogenase: B5M06_05520, B5M06_11395.
- 2-Methylprop-2-enoyl-CoA => (S)-3-Hydroxyisobutyryl-CoA. 2-Methylprop-2-enoyl-CoA + H2O <=> (S)-3-Hydroxyisobutyryl-CoA (R04224, EC 4.2.1.17). Catalysed by enoyl-CoA hydratase: B5M06_08615.
- (S)-3-Hydroxyisobutyrate <=> (S)-Methylmalonate semialdehyde. (S)-3-Hydroxyisobutyrate + NAD+ <=> (S)-Methylmalonate semialdehyde + NADH + H+ (R05066, EC 1.1.1.31). Catalysed by 3-hydroxyisobutyrate dehydrogenase: B5M06_14175.
- 3-Methylcrotonyl-CoA <=> 3-Hydroxyisovaleryl-CoA. 3-Hydroxyisovaleryl-CoA <=> 3-Methylcrotonyl-CoA + H2O (R04137, EC 4.2.1.17). Catalysed by enoyl-CoA hydratase: B5M06_08615.
- Acetoacetate <=> Acetoacetyl-CoA. Succinyl-CoA + Acetoacetate <=> Succinate + Acetoacetyl-CoA (R00410, EC 2.8.3.5). Catalysed by 3-oxoacid CoA-transferase subunit A: B5M06_15180; 3-oxoacid CoA-transferase subunit B: B5M06_15185.
- Acetoacetate => Acetoacetyl-CoA. ATP + Acetoacetate + CoA <=> AMP + Diphosphate + Acetoacetyl-CoA (R01357, EC 6.2.1.16). Catalysed by acetoacetyl-CoA synthetase: B5M06_05405.
- 2-Methyl-3-oxopropanoate => Propanoyl-CoA. 2-Methyl-3-oxopropanoate + CoA + NAD+ <=> Propanoyl-CoA + CO2 + NADH + H+ (R00922, EC 1.2.1.27). Catalysed by malonate-semialdehyde dehydrogenase (acetylating) / methylmalonate-semialdehyde dehydrogenase: B5M06_09520, B5M06_14160.
- L-3-Aminoisobutanoate <=> (S)-Methylmalonate semialdehyde. L-Alanine + (S)-Methylmalonate semialdehyde <=> Pyruvate + L-3-Aminoisobutanoate (R04187, EC 2.6.1.18). Catalysed by beta-alanine--pyruvate transaminase: B5M06_09515.
